A KEGG organism pathway
Organism: Methylobacterium brachiatum (Prokaryotes > Bacteria > Alphaproteobacteria > Methylobacterium)
Projected from a reference pathway through KEGG orthologs, so not all of it need apply to this organism.
Only part of this genome's gene assignments is listed here.

Reactions:
- Hydrogen selenide => Selenophosphoric acid. ATP + Hydrogen selenide + H2O <=> AMP + Selenophosphoric acid + Orthophosphate (R03595, EC 2.7.9.3). Catalysed by selenide, water dikinase: selD (EBB05_22260), selD (EBB05_26950).
- Selenate => Adenylyl selenate. ATP + Selenate <=> Diphosphate + Adenylyl selenate (R04929, EC 2.7.7.4). Catalysed by sulfate adenylyltransferase subunit 1: cysN (EBB05_08500); sulfate adenylyltransferase subunit 2: cysD (EBB05_08495).
- L-Selenocystathionine => Selenohomocysteine. L-Selenocystathionine + H2O <=> Selenohomocysteine + Ammonia + Pyruvate (R04941, EC 4.4.1.13). Catalysed by cysteine-S-conjugate beta-lyase: metC (EBB05_09215).

Name of this pathway: Selenocompound metabolism - Methylobacterium brachiatum
KEGG pathway mbrc00450
Class: Metabolism > Metabolism of other amino acids
